MapMan bin: External stimuli response > symbiont > arbuscule branching > RAM1-dependent transcription factor (WRI5)
Species: Oryza sativa ssp. japonica
Database: MapMan bin assignment (PLAZA 5.0)
Identifier: 26.10.2.2
Parent bin: External stimuli response > symbiont > arbuscule branching

Genes assigned to this bin (2):
- LOC107275689 (AP2-like ethylene-responsive transcription factor PLT1)
- LOC107276031 (AP2-like ethylene-responsive transcription factor At1g16060)
